sporopollenin precursors biosynthesis

Organism: Amborella trichopoda
Source: AmborellaCyc enzyme list, placed on PMN pathways by enzyme name (computationally predicted pathway/genome database)

Identifier: PWY-6733
Synonyms: sporopollenin monomer biosynthesis
Pathway class: Metabolic Clusters; Plant Cell Structures
Evidence in the reference record: experimental
References: PMID 21193572

Summary (from the reference record of this pathway):
Sporopollenin is a complex polymer that constitutes the outer (exine) layer of spores and pollen wall. The sporopollenin polymer confers on the exine physical strength, chemical inertness and elasticity. The chemical composition of sporopollenin remains poorly characterized due to its extreme resistance to chemical and biological degradations. However limited data indicates the presence of aliphatic polyhydroxy compounds and phenolic hydroxyl groups [PMID 14713155]. Several genes and their encoded enzymes involved in sporopollenin biosynthesis have been identified in the recent years [PMID 21193572, 19700560, 21193570, 17496121, 19218397]. The genetic and biochemical data further suggest that sporopollenin components include hydroxylated fatty acids and their derived tetraketide α-pyrones. The sporopollenin components are presumably coupled with ester and ether linkages. Nonetheless, the exact chemical nature of the sporopollenin polymer and its components still remains to be elucidated. For example, although in vitro enzyme characterization supports the presence of tetraketide α-pyrones but their occurrence in Arabidopsis has not been reported. CYP704B1, CYP703A2, ACOS5, PKSA, PKSB, TKPR1 and TKPR2 are tightly co-expressed.

Reactions in order:
1. lauroyl-CoA + H2O => H+ + laurate + coenzyme A (EC 3.1.2.2; RXN-9627)
   no enzyme is linked to this step in the database
2. laurate + NADPH + dioxygen + H+ => 7-hydroxylaurate + NADP+ + H2O (EC 1.14.13.206; RXN-12186)
   no enzyme is linked to this step in the database
3. coenzyme A + 7-hydroxylaurate + ATP => 7-hydroxylauroyl-CoA + diphosphate + AMP (EC 6.2.1.3; RXN-12184)
   no enzyme is linked to this step in the database
4. 7-hydroxylauroyl-CoA + 3 malonyl-CoA + 2 H+ => 2-(8-hydroxy-2-oxotridecyl)-6-oxopyran-4-olate + 3 CO2 + 4 coenzyme A (RXN-16407)
   enzyme: tetraketide alpha-pyrone synthase, encoded by V1.0_SCAFFOLD00111.16, V1.0_SCAFFOLD00182.32
5. 2-(8-hydroxy-2-oxotridecyl)-6-oxopyran-4-olate + NADPH + H+ => 2-(2,8-dihydroxytridecyl)-6-oxopyran-4-olate + NADP+ (EC 1.1.1; RXN-16406)
   enzyme: tetraketide alpha-pyrone reductase, encoded by V1.0_SCAFFOLD00022.35, V1.0_SCAFFOLD00005.248
6. 7-hydroxylauroyl-CoA + 2 NADPH + 2 H+ => dodecane-1,7-diol + coenzyme A + 2 NADP+ (EC 1.2.1.84; RXN-16408)
   no enzyme is linked to this step in the database
   follows step 3
7. stearoyl-CoA + H2O => H+ + stearate + coenzyme A (EC 3.1.2.2; RXN-9624)
   no enzyme is linked to this step in the database
8. stearate + dioxygen + a reduced [NADPH-hemoprotein reductase] => 18-hydroxystearate + an oxidized [NADPH-hemoprotein reductase] + H2O (EC 1.14.14.80; RXN-16399)
   no enzyme is linked to this step in the database
9. 18-hydroxystearate + coenzyme A + ATP => 18-hydroxystearoyl-CoA + diphosphate + AMP (EC 6.2.1.3; RXN-16401)
   no enzyme is linked to this step in the database
10. 18-hydroxystearoyl-CoA + 2 NADPH + 2 H+ => 1,18-octadecane-diol + coenzyme A + 2 NADP+ (EC 1.2.1.84; RXN-16405)
   no enzyme is linked to this step in the database
11. oleoyl-CoA + H2O => H+ + oleate + coenzyme A (EC 3.1.2.2; RXN-9666)
   no enzyme is linked to this step in the database
12. oleate + dioxygen + a reduced [NADPH-hemoprotein reductase] => 18-hydroxyoleate + an oxidized [NADPH-hemoprotein reductase] + H2O (EC 1.14.14.80; RXN-16400)
   no enzyme is linked to this step in the database
13. 18-hydroxyoleate + coenzyme A + ATP => 18-hydroxyoleoyl-CoA + diphosphate + AMP (EC 6.2.1.3; RXN-16402)
   no enzyme is linked to this step in the database
14. 18-hydroxyoleoyl-CoA + 2 NADPH + 2 H+ => (9Z)-octadec-9-ene-1,18-diol + coenzyme A + 2 NADP+ (EC 1.2.1.84; RXN-16404)
   no enzyme is linked to this step in the database
15. palmitoyl-CoA + H2O => H+ + palmitate + coenzyme A (EC 3.1.2.2; PALMITOYL-COA-HYDROLASE-RXN)
   enzyme: palmitoyl-CoA thioesterase, encoded by V1.0_SCAFFOLD00009.243, V1.0_SCAFFOLD00099.19, V1.0_SCAFFOLD00066.204
16. palmitate + dioxygen + a reduced [NADPH-hemoprotein reductase] => 16-hydroxypalmitate + an oxidized [NADPH-hemoprotein reductase] + H2O (EC 1.14.14.80; RXN-16398)
   no enzyme is linked to this step in the database
17. 16-hydroxypalmitate + coenzyme A + ATP => 16-hydroxypalmitoyl-CoA + diphosphate + AMP (EC 6.2.1.3; RXN-16389)
   no enzyme is linked to this step in the database
18. 16-hydroxypalmitoyl-CoA + 2 NADPH + 2 H+ => 1,16-hexadecane-diol + coenzyme A + 2 NADP+ (EC 1.2.1.84; RXN-16403)
   no enzyme is linked to this step in the database

Genes (7): V1.0_SCAFFOLD00111.16, V1.0_SCAFFOLD00182.32, V1.0_SCAFFOLD00022.35, V1.0_SCAFFOLD00005.248, V1.0_SCAFFOLD00009.243, V1.0_SCAFFOLD00099.19, V1.0_SCAFFOLD00066.204
